Organism: Novosphingobium barchaimii LL02. Proteins placed by automatic annotation (unreviewed entries).

Sub-pathway: menaquinol from 1,4-dihydroxy-2-naphthoate
Step 2 of 2: demethylmenaquinone methyltransferase (EC 2.1.1.163); 2-methoxy-6-polyprenyl-1,4-benzoquinol methylase (EC 2.1.1.201). Genes: ubiE (V474_21195, A0A0J7XRF0)
  a 2-demethylmenaquinol + S-adenosyl-L-methionine = a menaquinol + S-adenosyl-L-homocysteine + H(+) [RHEA:42640]
  a 2-methoxy-6-(all-trans-polyprenyl)benzene-1,4-diol + S-adenosyl-L-methionine = a 5-methoxy-2-methyl-3-(all-trans-polyprenyl)benzene-1,4-diol + S-adenosyl-L-homocysteine + H(+) [RHEA:28286]

Pathway: menaquinone biosynthesis (quinol/quinone metabolism) in Novosphingobium barchaimii LL02.
